N(7)-methylguanine-tRNA biosynthesis in Agrobacterium tomkonis CFBP 6623

Class: tRNA modification. Proteins placed by automatic annotation (unreviewed entries).

Member: tRNA (guanine(46)-N(7))-methyltransferase (EC 2.1.1.33). Genes: trmB (AGR3A_Cc420316, A0A1S7QFT5)
  guanosine(46) in tRNA + S-adenosyl-L-methionine = N(7)-methylguanosine(46) in tRNA + S-adenosyl-L-homocysteine [RHEA:42708]
